L-alanine biosynthesis III

Organism: Synechococcus elongatus PCC 7942
Source: SynelCyc 26.5
This pathway was predicted computationally in this organism.

Identifier: PWY0-1021
Pathway class: L-alanine Biosynthesis
Evidence: computational

Steps:
1. an [L-cysteine desulfurase]-L-cysteine + L-cysteine => an [L-cysteine desulfurase]-S-sulfanyl-L-cysteine + L-alanine (EC 2.8.1.7; RXN0-308)
   enzyme: cysteine desulfurase, encoded by sufS (SYNPCC7942_1738), SYNPCC7942_1929
   enzyme: cysteine desulfurase, encoded by anL36 (SYNPCC7942_B2661); evidence: experimental, PMID 16999035
   enzyme: cysteine desulfurase NifS, encoded by nifS (SYNPCC7942_2558)

Genes (4): sufS, SYNPCC7942_1929, anL36, nifS
